Histidine metabolism - Aureococcus anophagefferens
KEGG pathway aaf00340
Organism: Aureococcus anophagefferens (Eukaryotes > Protists > Stramenopiles > Pelagophytes)
Projected from a reference pathway through KEGG orthologs, so not all of it need apply to this organism.
Class: Metabolism > Amino acid metabolism

Histidine biosynthesis, PRPP => histidine (module M00026, partly present):
1. 5-Phospho-alpha-D-ribose 1-diphosphate <=> 1-(5-Phospho-D-ribosyl)-ATP. 1-(5-Phospho-D-ribosyl)-ATP + Diphosphate <=> ATP + 5-Phospho-alpha-D-ribose 1-diphosphate (R01071, EC 2.4.2.17). Catalysed by ATP phosphoribosyltransferase: AURANDRAFT_27356.
2. 1-(5-Phospho-D-ribosyl)-ATP => Phosphoribosyl-AMP. Reaction R04035. No gene is listed for this step.
3. Phosphoribosyl-AMP => 5-(5-Phospho-D-ribosylaminoformimino)-1-(5-phosphoribosyl)-imidazole-4-carboxamide. Reaction R04037. No gene is listed for this step.
4. 5-(5-Phospho-D-ribosylaminoformimino)-1-(5-phosphoribosyl)-imidazole-4-carboxamide <=> N-(5'-Phospho-D-1'-ribulosylformimino)-5-amino-1-(5''-phospho-D-ribosyl)-4-imidazolecarboxamide (R04640, EC 5.3.1.16). Catalysed by phosphoribosylformimino-5-aminoimidazole carboxamide ribotide isomerase: AURANDRAFT_23026.
5. N-(5'-Phospho-D-1'-ribulosylformimino)-5-amino-1-(5''-phospho-D-ribosyl)-4-imidazolecarboxamide => D-erythro-1-(Imidazol-4-yl)glycerol 3-phosphate. N-(5'-Phospho-D-1'-ribulosylformimino)-5-amino-1-(5''-phospho-D-ribosyl)-4-imidazolecarboxamide + L-Glutamine <=> D-erythro-1-(Imidazol-4-yl)glycerol 3-phosphate + 1-(5'-Phosphoribosyl)-5-amino-4-imidazolecarboxamide + L-Glutamate (R04558, EC 4.3.2.10). Catalysed by imidazole glycerol-phosphate synthase: AURANDRAFT_34011.
6. D-erythro-1-(Imidazol-4-yl)glycerol 3-phosphate => 3-(Imidazol-4-yl)-2-oxopropyl phosphate. D-erythro-1-(Imidazol-4-yl)glycerol 3-phosphate <=> 3-(Imidazol-4-yl)-2-oxopropyl phosphate + H2O (R03457, EC 4.2.1.19). Catalysed by imidazoleglycerol-phosphate dehydratase: AURANDRAFT_15035.
7. 3-(Imidazol-4-yl)-2-oxopropyl phosphate <=> L-Histidinol phosphate. Reaction R03243. No gene is listed for this step.
8. L-Histidinol phosphate => L-Histidinol. L-Histidinol phosphate + H2O <=> L-Histidinol + Orthophosphate (R03013, EC 3.1.3.15). Catalysed by inositol-phosphate phosphatase / L-galactose 1-phosphate phosphatase / histidinol-phosphatase: AURANDRAFT_4399.
9. L-Histidinol => L-Histidinal. Reaction R03012. No gene is listed for this step.
10. L-Histidinal => L-Histidine. Reaction R01163. No gene is listed for this step.

Further reactions:
* L-Histidine => Urocanate. L-Histidine <=> Urocanate + Ammonia (R01168, EC 4.3.1.3). Catalysed by histidine ammonia-lyase: HAL1 (AURANDRAFT_22572).
* Urocanate => 4-Imidazolone-5-propanoate. 4-Imidazolone-5-propanoate <=> Urocanate + H2O (R02914, EC 4.2.1.49). Catalysed by urocanate hydratase: AURANDRAFT_71046.
* Imidazole-4-acetaldehyde => Imidazole-4-acetate. Imidazole-4-acetaldehyde + NAD+ + H2O <=> Imidazole-4-acetate + NADH + H+ (R04065, EC 1.2.1.3). Catalysed by aldehyde dehydrogenase (NAD+): ALD5 (AURANDRAFT_59565).
* Carnosine => L-Histidine. Carnosine + H2O <=> beta-Alanine + L-Histidine (R01166, EC 3.4.13.18). Catalysed by cytosolic nonspecific dipeptidase: AURANDRAFT_29643.
* Carnosine => beta-Alanyl-N(pi)-methyl-L-histidine. S-Adenosyl-L-methionine + Carnosine <=> S-Adenosyl-L-homocysteine + beta-Alanyl-N(pi)-methyl-L-histidine (R02144, EC 2.1.1.22). Catalysed by carnosine N-methyltransferase: AURANDRAFT_22773.
